Amino acids and related molecules in Anaerobium acetethylicum GluBS11
Subsystem of EMBL GEMs Anaerobium acetethylicum GluBS11, a genome-scale metabolic model of Anaerobium acetethylicum GluBS11. It holds 10 reactions and 7 genes.
The model file names no subsystems; reactions are grouped by the subsystem or pathway that their identifiers have in BiGG, VMH, KEGG or MetaCyc, so a group may be only a fragment of its pathway.

reaction | equation | compartment | EC | gene rule | PMID
DHAD3: Dihydroxy acid dehydratase  2 3 dihydroxy 3 methylpentanoate | (R)-2,3-Dihydroxy-3-methylpentanoate -> H2O + R 2 Oxo 3 methylpentanoate | cytosol | - | WP_091234953.1 | -
ILEDHr: Isoleucine dehydrogenase | H2O + L-Isoleucine + NAD+ <-> H+ + NADH + Ammonium + R 2 Oxo 3 methylpentanoate | cytosol | 1.4.1.20, 1.4.1.9 | - | -
DM1PE: 2 3 diketo 5 methylthiopentyl 1 phosphate enolase | 2,3-diketo-5-methylthio-1-phosphopentane <-> H+ + 2 hydroxy 3 keto 5 methylthiopentenyl 1 phosphate | cytosol | 3.1.3.77, 5.3.2.5 | WP_091236169.1 | -
HKM1PP: 2 hydroxy 3 keto 5 methylthiopentenyl 1 phosphate phophatase | H2O + 2 hydroxy 3 keto 5 methylthiopentenyl 1 phosphate -> H+ + Phosphate + 1 2 dihydroxy 3 keto 5 methylthiopentene | cytosol | - | - | -
IGPDH_1: Imidazoleglycerol phosphate dehydratase | D-erythro-1-(Imidazol-4-yl)glycerol 3-phosphate + H+ -> H2O + 3-(Imidazol-4-yl)-2-oxopropyl phosphate | cytosol | 4.2.1.19 | WP_091228847.1 | -
HSTPTr: Histidinol phosphate transaminase | L-Glutamate + 3-(Imidazol-4-yl)-2-oxopropyl phosphate -> 2-Oxoglutarate + H+ + L-Histidinol phosphate | cytosol | 2.6.1.9 | WP_091229897.1 | -
PRAMPC_1: Phosphoribosyl AMP cyclohydrolase | H+ + H2O + 1-(5-Phosphoribosyl)-AMP -> 1-(5-Phosphoribosyl)-5-[(5-phosphoribosylamino)methylideneamino]imidazole-4-carboxamide | cytosol | 3.5.4.19 | WP_091228851.1 | -
TRPAS1: Tryptophanase  L cysteine | L-Cysteine + H2O -> H+ + Hydrogen sulfide + Ammonium + Pyruvate | cytosol | 4.4.1.1, 4.4.1.28, 4.4.1.8 | WP_091236753.1 | -
METSR_S1: L methionine S oxide reductase  trdrd | Reduced thioredoxin + L Methionine S oxide -> H2O + L-Methionine + Oxidized thioredoxin | cytosol | 1.8.4.13, 1.8.4.14 | WP_091229961.1 | -
METSR_S2: L methionine S oxide reductase  H2O2 | Hydrogen peroxide + L-Methionine -> H2O + L Methionine S oxide | cytosol | - | WP_091229961.1 | -